Pyrimidine biosynthesis in Wohlfahrtiimonas chitiniclastica BM-Y

Genome GCF_030062115.1 (Gammaproteobacteria); 9 of 10 orthologous groups present.

- PyrB, Asparta (COG0540; Hte carbamoyltransferase, catalytic subunit): PE074_RS02240 (WP_063455389.1, 339 aa)
- PyrC, Dihydroorotase (COG0418; EC 3.5.2.3): PE074_RS05525 (WP_008314116.1, 345 aa)
  (S)-dihydroorotate + H2O = N-carbamoyl-L-aspartate + H(+)
- PyrD, Dihydroorotate dehydrogenase (COG0167; EC 1.3.5.2): PE074_RS06800 (WP_008314432.1, 338 aa)
  (S)-dihydroorotate + a quinone = orotate + a quinol
- PyrE, Orotate phosphoribosyltransferase (COG0461; EC 2.4.2.10): PE074_RS00720 (WP_008315378.1, 213 aa)
  orotidine 5'-phosphate + diphosphate = orotate + 5-phospho-alpha-D-ribose 1-diphosphate
- PyrF, Orotidine-5'-phosphate decarboxylase (COG0284; EC 4.1.1.23): PE074_RS05225 (WP_063455675.1, 232 aa)
  orotidine 5'-phosphate + H(+) = UMP + CO2
- Adk, Adenylate kinase (COG0563; EC 2.7.4.3): PE074_RS01260 (WP_008315515.1, 180 aa)
  AMP + ATP = 2 ADP
- PyrH, Uridylate kinase (COG0528; EC 2.7.4.22): PE074_RS06725 (WP_008314411.1, 239 aa)
  UMP + ATP = UDP + ADP
- Ndk, Nucleoside diphosphate kinase (COG0105; EC 2.7.4.6): PE074_RS04885 (WP_008315664.1, 146 aa)
  (1) a ribonucleoside 5'-diphosphate + ATP = a ribonucleoside 5'-triphosphate + ADP. (2) a 2'-deoxyribonucleoside 5'-diphosphate + ATP = a 2'-deoxyribonucleoside 5'-triphosphate + ADP
- PyrG, CTP synthase (UTP-ammonia lyase) (COG0504; EC 6.3.4.2): PE074_RS08350 (WP_008314957.1, 549 aa)
  UTP + L-glutamine + ATP + H2O = CTP + L-glutamate + ADP + phosphate + 2 H(+)
Not found in this genome: AllB (COG0044)
